Isopentenyl diphosphate biosynthesis via DXP pathway in Elstera cyanobacteriorum

Class: Isoprenoid biosynthesis. Proteins placed by automatic annotation (unreviewed entries).

Sub-pathway: isopentenyl diphosphate from 1-deoxy-D-xylulose 5-phosphate
Step 1 of 6: 1-deoxy-D-xylulose-5-phosphate reductoisomerase (EC 1.1.1.267). Genes: dxr (CHR90_09055, A0A255XN71)
  2-C-methyl-D-erythritol 4-phosphate + NADP(+) = 1-deoxy-D-xylulose 5-phosphate + NADPH + H(+) [RHEA:13717]
Step 3 of 6: 4-(cytidine 5'-diphospho)-2-C-methyl-D-erythritol kinase (EC 2.7.1.148). Genes: ispE (CHR90_18890, A0A255XL28)
  4-CDP-2-C-methyl-D-erythritol + ATP = 4-CDP-2-C-methyl-D-erythritol 2-phosphate + ADP + H(+) [RHEA:18437]
Step 4 of 6: 2-C-methyl-D-erythritol 2,4-cyclodiphosphate synthase (EC 4.6.1.12); 2-C-methyl-D-erythritol 4-phosphate cytidylyltransferase (EC 2.7.7.60). Genes: ispDF (CHR90_10910, A0A255XR81)
  4-CDP-2-C-methyl-D-erythritol 2-phosphate = 2-C-methyl-D-erythritol 2,4-cyclic diphosphate + CMP [RHEA:23864]
  2-C-methyl-D-erythritol 4-phosphate + CTP + H(+) = 4-CDP-2-C-methyl-D-erythritol + diphosphate [RHEA:13429]
Step 5 of 6: (E)-4-hydroxy-3-methylbut-2-enyl-diphosphate synthase (flavodoxin) (EC 1.17.7.3). Genes: ispG (CHR90_13300, A0A255XM37)
  (2E)-4-hydroxy-3-methylbut-2-enyl diphosphate + oxidized [flavodoxin] + H2O + 2 H(+) = 2-C-methyl-D-erythritol 2,4-cyclic diphosphate + reduced [flavodoxin] [RHEA:43604]
Step 6 of 6: 4-hydroxy-3-methylbut-2-enyl diphosphate reductase (EC 1.17.7.4). Genes: ispH (CHR90_04290, A0A255XWH6)
  isopentenyl diphosphate + 2 oxidized [2Fe-2S]-[ferredoxin] + H2O = (2E)-4-hydroxy-3-methylbut-2-enyl diphosphate + 2 reduced [2Fe-2S]-[ferredoxin] + 2 H(+) [RHEA:24488]
  dimethylallyl diphosphate + 2 oxidized [2Fe-2S]-[ferredoxin] + H2O = (2E)-4-hydroxy-3-methylbut-2-enyl diphosphate + 2 reduced [2Fe-2S]-[ferredoxin] + 2 H(+) [RHEA:24825]
